Pathway: Butanoate metabolism - Metabacillus litoralis
KEGG pathway mlit00650
Organism: Metabacillus litoralis (Prokaryotes > Bacteria > Bacilli > Metabacillus)
The steps and any description are KEGG's general ones. This genome's genes are matched to them by orthology.
Class: Metabolism > Carbohydrate metabolism

Reactions
  Acetyl-CoA <=> Acetoacetyl-CoA. 2 Acetyl-CoA <=> CoA + Acetoacetyl-CoA (R00238, EC 2.3.1.9). Catalysed by acetyl-CoA C-acetyltransferase: KDJ21_000610, KDJ21_006325, KDJ21_016145, KDJ21_016155, KDJ21_025255.
  (S)-3-Hydroxy-3-methylglutaryl-CoA => Acetoacetate + Acetyl-CoA. (S)-3-Hydroxy-3-methylglutaryl-CoA <=> Acetyl-CoA + Acetoacetate (R01360, EC 4.1.3.4). Catalysed by hydroxymethylglutaryl-CoA lyase: KDJ21_016375.
  Acetoacetate <=> Acetoacetyl-CoA. Succinyl-CoA + Acetoacetate <=> Succinate + Acetoacetyl-CoA (R00410, EC 2.8.3.5). Catalysed by 3-oxoacid CoA-transferase subunit A: KDJ21_025250; 3-oxoacid CoA-transferase subunit B: KDJ21_025245.
  Acetoacetyl-CoA <=> Acetoacetate. Acetoacetyl-CoA + Acetate <=> Acetoacetate + Acetyl-CoA (R01359, EC 2.8.3.8). Catalysed by acetate CoA/acetoacetate CoA-transferase alpha subunit: KDJ21_023855; acetate CoA/acetoacetate CoA-transferase beta subunit: KDJ21_023850.
  Succinate <=> Fumarate. Quinone + Succinate <=> Hydroquinone + Fumarate (R02164, EC 1.3.5.1). Catalysed by succinate dehydrogenase flavoprotein subunit: sdhA (KDJ21_012085); succinate dehydrogenase iron-sulfur subunit: sdhB (KDJ21_012090); succinate dehydrogenase cytochrome b subunit: KDJ21_012080.
  Pyruvate => (S)-2-Acetolactate. (S)-2-Acetolactate + CO2 <=> 2 Pyruvate (R00226, EC 2.2.1.6). Catalysed by acetolactate synthase I/II/III large subunit: ilvB (KDJ21_012145), KDJ21_023215; acetolactate synthase I/III small subunit: ilvN (KDJ21_012150).
  Pyruvate => Acetyl-CoA. 2 Reduced ferredoxin + Acetyl-CoA + CO2 + 2 H+ <=> 2 Oxidized ferredoxin + Pyruvate + CoA (R01196, EC 1.2.7.11). Catalysed by 2-oxoglutarate/2-oxoacid ferredoxin oxidoreductase subunit alpha: KDJ21_020800; 2-oxoglutarate/2-oxoacid ferredoxin oxidoreductase subunit beta: KDJ21_020795.
  Butanoyl-CoA <=> Butanoylphosphate. Butanoyl-CoA + Orthophosphate <=> CoA + Butanoylphosphate (R01174, EC 2.3.1.19). Catalysed by phosphate butyryltransferase: yqiS (KDJ21_013885).
  Butanoyl-CoA => Crotonoyl-CoA. Butanoyl-CoA + FAD <=> FADH2 + Crotonoyl-CoA (R01175, EC 1.3.8.1). Catalysed by butyryl-CoA dehydrogenase: KDJ21_006340.
  Butanoyl-CoA <=> Butanoic acid. Butanoyl-CoA + Acetate <=> Butanoic acid + Acetyl-CoA (R01179, EC 2.8.3.8). Catalysed by acetate CoA/acetoacetate CoA-transferase alpha subunit: KDJ21_023855; acetate CoA/acetoacetate CoA-transferase beta subunit: KDJ21_023850.
  Butanoic acid <=> Butanoylphosphate. ATP + Butanoic acid <=> ADP + Butanoylphosphate (R01688, EC 2.7.2.7). Catalysed by butyrate kinase: buk (KDJ21_013895).
  Crotonoyl-CoA <=> (S)-3-Hydroxybutanoyl-CoA. (S)-3-Hydroxybutanoyl-CoA <=> Crotonoyl-CoA + H2O (R03026, EC 4.2.1.150). Catalysed by short-chain-enoyl-CoA hydratase: KDJ21_016395, KDJ21_025415.
  (S)-3-Hydroxybutanoyl-CoA <=> Acetoacetyl-CoA. (S)-3-Hydroxybutanoyl-CoA + NAD+ <=> Acetoacetyl-CoA + NADH + H+ (R01975, EC 1.1.1.35). Catalysed by 3-hydroxyacyl-CoA dehydrogenase: KDJ21_009800.
  (S)-3-Hydroxybutanoyl-CoA <=> Acetoacetyl-CoA. (S)-3-Hydroxybutanoyl-CoA + NADP+ <=> Acetoacetyl-CoA + NADPH + H+ (R01976, EC 1.1.1.157). Catalysed by 3-hydroxybutyryl-CoA dehydrogenase: KDJ21_006330, KDJ21_017715, KDJ21_022665, KDJ21_024360, KDJ21_025420.
  (R)-3-Hydroxybutanoyl-CoA <=> Poly-beta-hydroxybutyrate. n (R)-3-Hydroxybutanoyl-CoA <=> Poly-beta-hydroxybutyrate + n CoA (R04254, EC 2.3.1.304). Catalysed by poly[(R)-3-hydroxyalkanoate] polymerase subunit PhaC: KDJ21_011470.

Compounds on the reference map, across all species
Pyruvate; Acetyl-CoA; L-Glutamate; 2-Oxoglutarate; Succinate; Succinyl-CoA; Fumarate; Methanol; Butanoyl-CoA; Acetoacetate; Acetone; Succinate semialdehyde; Butanoic acid; Acetoacetyl-CoA; 4-Aminobutanoate; (S)-3-Hydroxy-3-methylglutaryl-CoA; (R)-Malate; Diacetyl; (R)-Acetoin; Crotonoyl-CoA; 4-Hydroxybutanoic acid; (R)-3-Hydroxybutanoate; (S)-3-Hydroxybutanoyl-CoA; Maleic acid; Butanal; (S)-Acetoin; Propan-2-ol; Vinylacetyl-CoA; Glutaconyl-1-CoA; Butanoylphosphate; 2-Hydroxyglutarate; (R,R)-Butane-2,3-diol; (S,S)-Butane-2,3-diol; 2-Hydroxyglutaryl-CoA; (R)-3-Hydroxybutanoyl-CoA; (R)-3-((R)-3-Hydroxybutanoyloxy)butanoate; (S)-2-Acetolactate; 1-Butanol; Poly-beta-hydroxybutyrate; 3-Butynoate; 3-Butyn-1-al; 3-Butyn-1-ol; 4-Hydroxybutyryl-CoA; Methyl acetate; meso-2,3-Butanediol; Propane; Butane

Related pathways
  Glycolysis / Gluconeogenesis; Citrate cycle (TCA cycle); Alanine, aspartate and glutamate metabolism; Arginine and proline metabolism; Pyruvate metabolism; Vitamin B6 metabolism
